A KEGG organism pathway
Organism: Mycobacteroides chelonae (Prokaryotes > Bacteria > Actinomycetota > Mycobacteroides)
Derived from the reference map by orthology, which does not show that the pathway is active here.
Only part of this genome's gene assignments is listed here.

## Reaction sequence 1 (genes listed for only part of it)
(1) Chorismate <=> Isochorismate (R01717, EC 5.4.4.2). Catalysed by isochorismate synthase: BB28_18095.
(2) Isochorismate => 2-Succinyl-5-enolpyruvyl-6-hydroxy-3-cyclohexene-1-carboxylate. Isochorismate + 2-Oxoglutarate <=> 2-Succinyl-5-enolpyruvyl-6-hydroxy-3-cyclohexene-1-carboxylate + CO2 (R08165, EC 2.2.1.9). Catalysed by 2-succinyl-5-enolpyruvyl-6-hydroxy-3-cyclohexene-1-carboxylate synthase: BB28_20255.
(3) 2-Succinyl-5-enolpyruvyl-6-hydroxy-3-cyclohexene-1-carboxylate => (1R,6R)-6-Hydroxy-2-succinylcyclohexa-2,4-diene-1-carboxylate. Reaction R08166.
(4) (1R,6R)-6-Hydroxy-2-succinylcyclohexa-2,4-diene-1-carboxylate => 2-Succinylbenzoate. 2-Succinylbenzoate + H2O <=> (1R,6R)-6-Hydroxy-2-succinylcyclohexa-2,4-diene-1-carboxylate (R04031, EC 4.2.1.113). Catalysed by o-succinylbenzoate synthase: BB28_20265.
(5) 2-Succinylbenzoate => 2-Succinylbenzoyl-CoA. ATP + 2-Succinylbenzoate + CoA <=> AMP + Diphosphate + 2-Succinylbenzoyl-CoA (R04030, EC 6.2.1.26). Catalysed by o-succinylbenzoate---CoA ligase: BB28_20355.
(6) 2-Succinylbenzoyl-CoA <=> 1,4-Dihydroxy-2-naphthoyl-CoA. 2-Succinylbenzoyl-CoA <=> 1,4-Dihydroxy-2-naphthoyl-CoA + H2O (R07263, EC 4.1.3.36). Catalysed by naphthoate synthase: BB28_20310.
(7) 1,4-Dihydroxy-2-naphthoyl-CoA => 1,4-Dihydroxy-2-naphthoate. 1,4-Dihydroxy-2-naphthoyl-CoA + H2O <=> 1,4-Dihydroxy-2-naphthoate + CoA (R07262, EC 3.1.2.28). Catalysed by 1,4-dihydroxy-2-naphthoyl-CoA hydrolase: BB28_12100.
(8) 1,4-Dihydroxy-2-naphthoate + all-trans-Polyprenyl diphosphate => Demethylmenaquinol. all-trans-Polyprenyl diphosphate + 1,4-Dihydroxy-2-naphthoate <=> Demethylmenaquinol + Diphosphate + CO2 (R10757, EC 2.5.1.74). Catalysed by 1,4-dihydroxy-2-naphthoate polyprenyltransferase: BB28_20385.
(9) Demethylmenaquinol => Menaquinol. Demethylmenaquinol + S-Adenosyl-L-methionine <=> Menaquinol + S-Adenosyl-L-homocysteine (R09736, EC 2.1.1.163). Catalysed by demethylmenaquinone methyltransferase / 2-methoxy-6-polyprenyl-1,4-benzoquinol methylase: BB28_20240.

## Further reactions
2-Methoxy-6-all-trans-polyprenyl-1,4-benzoquinol => 5-Methoxy-2-methyl-3-(all-trans-polyprenyl)benzene-1,4-diol. S-Adenosyl-L-methionine + 2-Methoxy-6-all-trans-polyprenyl-1,4-benzoquinol <=> S-Adenosyl-L-homocysteine + 5-Methoxy-2-methyl-3-(all-trans-polyprenyl)benzene-1,4-diol (R09737, EC 2.1.1.201). Catalysed by demethylmenaquinone methyltransferase / 2-methoxy-6-polyprenyl-1,4-benzoquinol methylase: BB28_20240.
2-Polyprenyl-6-methoxy-1,4-benzoquinone + S-Adenosyl-L-methionine <=> 2-Polyprenyl-3-methyl-6-methoxy-1,4-benzoquinone + S-Adenosyl-L-homocysteine (R08774). Catalysed by demethylmenaquinone methyltransferase / 2-methoxy-6-polyprenyl-1,4-benzoquinol methylase: BB28_20240.

Name of this pathway: Ubiquinone and other terpenoid-quinone biosynthesis - Mycobacteroides chelonae
KEGG pathway mche00130
Class: Metabolism > Metabolism of cofactors and vitamins

Ubiquinone (UQ), also called coenzyme Q, and plastoquinone (PQ) are electron carriers in oxidative phosphorylation and photosynthesis, respectively. The quinoid nucleus of ubiquinone is derived from the shikimate pathway; 4-hydroxybenzoate is directly formed from chorismate in bacteria, while it can be formed from either chorismate or tyrosine in yeast. The following biosynthesis of terpenoid moiety involves reactions of prenylation, decarboxylation, and three hydroxylations alternating with three methylations. The order of these reactions are somewhat different between bacteria and yeast. Phylloquinone (vitamin K1), menaquinone (vitamin K2), and tocopherol (vitamin E) are fat-soluble vitamins. Phylloquinone is a compound present in all photosynthetic plants serving as a cofactor for photosystem I-mediated electron transport. Menaquinone is an obligatory component of the electron-transfer pathway in bacteria.
